Lipid metabolism > lipid trafficking > endoplasmic reticulum-plastid lipid transfer > phospholipid transverse translocation > phospholipid scramblase
Chenopodium quinoa, MapMan bin assignment (PLAZA 5.0)

Identifier: 5.8.2.1.2
Parent bin: Lipid metabolism > lipid trafficking > endoplasmic reticulum-plastid lipid transfer > phospholipid transverse translocation

Genes assigned to this bin (2):
- AUR62028151
- AUR62005914
